Araip.86VYR targets (part 2 of 2)
Arachis ipaensis, PlantRegMap

Method: promoter motif matches that lie in conserved elements or pass the FunTFBS conservation filter

Targets with a motif in a conserved element, continued:
Araip.RB49F, Araip.V58M8, Araip.LVX3S, Araip.GG0T2, Araip.0Z7H8, Araip.DKI8Z, Araip.K95FG, Araip.FH6AP, Araip.UR19M, Araip.SV8P0, Araip.V8KRY, Araip.YR8W4, Araip.SBC61, Araip.4CP0D, Araip.A2M1Q, Araip.TH7G5, Araip.D43FQ, Araip.UHZ8X, Araip.7ER0N, Araip.21SG0, Araip.V5L9U, Araip.C397D, Araip.HFG0I, Araip.H2LYF, Araip.8NR3H,
Araip.XYK61, Araip.7FJ61, Araip.AXD2M, Araip.B0DA9, Araip.IFT32, Araip.N7ZX3, Araip.JY0CR, Araip.ZU96R, Araip.980T3, Araip.X18XU, Araip.D971E, Araip.Z5AWA, Araip.360L9, Araip.LH96N, Araip.FMD15, Araip.A64V4, Araip.AEB78, Araip.KT9B5, Araip.B78XJ, Araip.W1EXI, Araip.53BQK, Araip.15N6Y, Araip.X56U4, Araip.28IXU, Araip.84W5E,
Araip.C0YUJ, Araip.Z17SR, Araip.1G3ZP, Araip.041LG, Araip.Q2JJX, Araip.KUX8J, Araip.P8SM1, Araip.EP8AA, Araip.B3WBB, Araip.T2GD9, Araip.PVK8S, Araip.6SV8R, Araip.V8L42, Araip.AK66U, Araip.B3H32, Araip.54HF7, Araip.RND4F, Araip.Y8LB1, Araip.4SZ8T, Araip.NT3HC, Araip.IY58X, Araip.LMR7U, Araip.6Y40W, Araip.AP706, Araip.Y64TL,
Araip.A4865, Araip.X5TTH, Araip.F3F2F, Araip.M3BFQ, Araip.BJU74, Araip.HXZ5T, Araip.1AP9K, Araip.XX1LT, Araip.H9KMC, Araip.N2CZD, Araip.4C49Y, Araip.N4DKX, Araip.52Z90, Araip.UR8Y4, Araip.X4GRJ, Araip.R36GL, Araip.M8P59, Araip.C9ASY, Araip.J215K, Araip.F60TF, Araip.TLW99, Araip.LP9L4, Araip.YL5Y5, Araip.LNK0L, Araip.QI7I6,
Araip.D0E4F, Araip.PGC5F, Araip.S0MIN, Araip.CCC7E, Araip.9353U, Araip.13BMY, Araip.3H9YN, Araip.D8U3T, Araip.II40B, Araip.VZ2KM, Araip.Q7KAL, Araip.JTF2C, Araip.Q4H3N, Araip.CCE2M, Araip.RL6DV, Araip.81XFD, Araip.ETH2Y, Araip.01FK9, Araip.1U1PJ, Araip.0550V, Araip.554QA, Araip.N38KY, Araip.MD98T, Araip.14NBL, Araip.Q2M5H,
Araip.PV72A, Araip.YA4QM, Araip.2L1FF, Araip.AHX0C, Araip.9W9E2, Araip.LP8FF, Araip.R66ZR, Araip.XA5NF, Araip.I0LNV, Araip.20S97, Araip.H101I, Araip.JM3P0, Araip.HF1KP, Araip.T2RUM, Araip.EQ7HD, Araip.YQA8N, Araip.HIP50, Araip.4K9US, Araip.P6MJG, Araip.NC8WJ, Araip.B594V, Araip.DR0W7, Araip.55T01, Araip.S698B, Araip.V0LZN,
Araip.G3NEL, Araip.J3620, Araip.IET6L, Araip.9T0HK, Araip.76W61, Araip.UK5PE, Araip.P795K, Araip.WYT35, Araip.TG77A, Araip.DK7VL, Araip.2EU3C, Araip.JC1XE, Araip.VS7G2, Araip.ZB2QQ, Araip.QU01Y, Araip.SD833, Araip.Z56K9, Araip.17KN5, Araip.4A6MW, Araip.C60KQ, Araip.60DVD, Araip.YIX8M, Araip.SBY7I, Araip.F6VRE, Araip.K48LN,
Araip.1TV32, Araip.P7YCF, Araip.SW2WM, Araip.U752E, Araip.9C3GM, Araip.24AK5, Araip.J6PLI, Araip.9XP6W, Araip.UU70G, Araip.NH4AA, Araip.44P3A, Araip.877PW, Araip.5RV6K, Araip.4EY32, Araip.104TZ, Araip.1MD46, Araip.BG7WZ, Araip.CJ7IG, Araip.82GLE, Araip.M9TJC, Araip.GT8J9, Araip.2H2MR, Araip.NFP9Z, Araip.U2YF8, Araip.LX8HW,
Araip.WJ3NI, Araip.4F069, Araip.I1FHG, Araip.DFE6E, Araip.ZK9JP, Araip.MD7UD, Araip.PW1FZ, Araip.S8FK3, Araip.I55GG, Araip.G2XA6, Araip.Q749D, Araip.Z3DP0, Araip.K5PXE, Araip.EGG9T, Araip.A5TFJ, Araip.F39TQ, Araip.C7YB2, Araip.MS6UX, Araip.TZT34, Araip.RX3N3, Araip.0AN9G, Araip.H1JME, Araip.YI4PY, Araip.7944J, Araip.5I7AM,
Araip.65BCM, Araip.DK9DJ, Araip.3RV82, Araip.2Q8GH, Araip.8WF5E, Araip.8H3LV, Araip.9C7IM, Araip.H5UA4, Araip.Y82BF, Araip.6KF0X, Araip.PY3ZK, Araip.0SL9L, Araip.F3XKF, Araip.Q0N0W, Araip.716ZS, Araip.D3BJQ, Araip.E89SB, Araip.H4PZ4, Araip.WC3GZ, Araip.I3MB4, Araip.IP8F5, Araip.3GS7S, Araip.VL06X, Araip.U91QP, Araip.CGS3M,
Araip.4M085, Araip.EDI4B, Araip.91ECR, Araip.UD5FE, Araip.AV277, Araip.FL5PZ, Araip.0W4X9, Araip.LC449, Araip.JQQ8M, Araip.S4N03, Araip.86UQH, Araip.97GJP, Araip.YJ8PR, Araip.387TH, Araip.II3G2, Araip.TIT4D, Araip.X5HM8, Araip.BC3PC, Araip.CG8L8, Araip.T00RM, Araip.UE7U5, Araip.N346R, Araip.A8S33, Araip.J4QR2, Araip.02BZC,
Araip.XLK0H, Araip.V8CI3, Araip.J9NEW, Araip.F5YDV, Araip.WH7IR, Araip.J64GZ, Araip.NH848, Araip.GEB1G, Araip.EVL3M, Araip.V5JJ4, Araip.4L2RH, Araip.XIB07, Araip.H9C94, Araip.G9SCQ, Araip.C7WTW, Araip.Q8AEI, Araip.0T13B, Araip.S5ATW, Araip.7B3CC, Araip.R06M5, Araip.XHJ6W, Araip.LJ0WC, Araip.CFU6K, Araip.VKU73, Araip.LHY0G,
Araip.NF709, Araip.P7F38, Araip.V0S9Z, Araip.V7FVT, Araip.I3PYA, Araip.I14ES, Araip.M2N03, Araip.H33SV, Araip.48DI6, Araip.W48PV, Araip.H7YL9, Araip.R9AQR, Araip.S8PXH, Araip.Z6IWN, Araip.R1WSG, Araip.YT3WU, Araip.XR05Z, Araip.K1U5S, Araip.MIQ0Q, Araip.8795T, Araip.L7YUN, Araip.1S2UY, Araip.DI8HZ, Araip.IN0F4, Araip.7CH4S,
Araip.RDY0K, Araip.M0GMD, Araip.RW3RU, Araip.IM8QI, Araip.8484G, Araip.WGQ93, Araip.8466X, Araip.PE7UC, Araip.SP6K4, Araip.RT3P8, Araip.Y83VE, Araip.H3Q5L, Araip.J8TAJ, Araip.55WJR, Araip.75P5Y, Araip.A4R6H, Araip.HD55C, Araip.HFI7V, Araip.S2EC0, Araip.RN2SY, Araip.U7YYH, Araip.T5YYS, Araip.3J46L, Araip.Q2WS6, Araip.11G56,
Araip.A515G, Araip.79WPQ, Araip.34D6V, Araip.M9LG8, Araip.D97MW, Araip.HD0UX, Araip.JY1QZ, Araip.FY2EQ, Araip.LZU5Z, Araip.86BCN, Araip.LZ2EM, Araip.5YV6C, Araip.MAZ6C, Araip.90GMX, Araip.B1KUZ, Araip.0WJ27, Araip.I19GZ, Araip.9P4NA, Araip.YV3C1, Araip.GPD10, Araip.551UD, Araip.M5LQN, Araip.K84PV, Araip.J0JMG, Araip.5836D,
Araip.NE10L, Araip.2S92X, Araip.PGB0K, Araip.3JG6V, Araip.E0UEG, Araip.D7MXM, Araip.KCL5W, Araip.E58R7, Araip.5D9GX, Araip.TQP7Q, Araip.37XEW, Araip.YB7YQ, Araip.N2IYE, Araip.DXM9R, Araip.L7BV5, Araip.TA64S, Araip.SE5K6, Araip.G2FC5, Araip.ZRU67, Araip.160V1, Araip.HLG7R, Araip.AT4SU, Araip.YL2UX, Araip.55LLV, Araip.X2AQN,
Araip.5DF3C, Araip.SJY96, Araip.U4207, Araip.DP9Y6, Araip.3NN3F, Araip.Q7D64, Araip.Y46QH, Araip.ZH67K, Araip.GD7TV, Araip.THD0W, Araip.Z7WJG, Araip.SMZ47, Araip.K79R5, Araip.T6D38, Araip.D70R3, Araip.F234U, Araip.D72J4, Araip.RN23D, Araip.7W420, Araip.A2PFN, Araip.2Y2JW, Araip.72FUN, Araip.2CB7A, Araip.DR5NH, Araip.A0AYC,
Araip.7U98Y, Araip.LL05Y, Araip.8L8DB, Araip.DHZ75, Araip.WH0MC, Araip.WX578, Araip.Z2A7C, Araip.4V81G, Araip.KHC1F, Araip.GZD9C, Araip.GHU24, Araip.F7V65, Araip.90YUN, Araip.59ZT3, Araip.QRM5F, Araip.RM73I, Araip.PUY1D, Araip.7E4FS, Araip.4KW8X, Araip.N272T, Araip.FBR1Z, Araip.E0EFF, Araip.7Q03W, Araip.MS6N8, Araip.WGA6E,
Araip.M8HBP, Araip.HD2HQ, Araip.Z6T03, Araip.W2PVT, Araip.YF2HP, Araip.L12RP, Araip.K0IB0, Araip.D0YN7, Araip.78T3Z, Araip.QW1VD, Araip.39F0R, Araip.KP6L7, Araip.WQH1D, Araip.YK09Y, Araip.2C5BE, Araip.F3CGD, Araip.JT9BC, Araip.5Q10M, Araip.5F544, Araip.G7VUE, Araip.BNZ9Z, Araip.UIX75, Araip.20IQ8, Araip.Z2T6S, Araip.L2IUK,
Araip.1J5NF, Araip.34E5E, Araip.L4E3J, Araip.U1PCD, Araip.2V2JU, Araip.23JXT, Araip.YK0HJ, Araip.B07N1, Araip.105BD, Araip.C0U0V, Araip.JW7JM, Araip.CA56R, Araip.1JP91, Araip.TG4KH, Araip.JSY7K, Araip.3J7YT, Araip.5435Q, Araip.XXE31, Araip.LNG41, Araip.645H3, Araip.J3UIZ, Araip.VK5KG, Araip.9BI0F, Araip.37JVX, Araip.E7Y1X,
Araip.U4Z8Q, Araip.0QT6E, Araip.67BIA, Araip.1SZ7Q, Araip.QLX2I, Araip.N6E5P, Araip.AI4WW, Araip.JQ4V7, Araip.73ST3, Araip.8RW51, Araip.PZ3FG, Araip.U29VB, Araip.3Y3FX, Araip.SUE73, Araip.QC671, Araip.ZC6G8, Araip.PP3A4, Araip.T90R9, Araip.UP566, Araip.KI6DF, Araip.NDG0C, Araip.UII1G, Araip.4Z9YM, Araip.327XS, Araip.2A8ZS,
Araip.9NP15, Araip.L4M86, Araip.NM8GI, Araip.A03F3, Araip.CI752, Araip.RP776, Araip.XM4LL, Araip.LMV71, Araip.D59X4, Araip.C5TU0, Araip.FZQ92, Araip.T0VRT, Araip.F8CZF, Araip.P4HZD, Araip.T9QZJ, Araip.L4QVD, Araip.BSU8L, Araip.17FMZ, Araip.6ZH5D, Araip.1T0P0, Araip.PK50H, Araip.4K0TW, Araip.KRJ6V, Araip.44YV3, Araip.6GD3B,
Araip.SX44N, Araip.6I0UC, Araip.Q8T53, Araip.Y87HN, Araip.75B8T, Araip.DD5QV, Araip.BZ99N, Araip.H5I9V, Araip.IHG6N, Araip.2C4GY, Araip.2974Q, Araip.B0CKL, Araip.J2TT7, Araip.B49DW, Araip.N7IGQ, Araip.D5QVM, Araip.VV810, Araip.F175J, Araip.BC8Z8, Araip.0EQ2M, Araip.A8F2G, Araip.D92AK, Araip.5V2I2, Araip.N7CRY, Araip.318WG,
Araip.11N45, Araip.NQD8I, Araip.0E25I, Araip.JQ2ZX, Araip.U1NLD, Araip.N62TY, Araip.H63QD, Araip.6IL3I, Araip.5MH5W, Araip.H6TT6, Araip.R44NW, Araip.P08LA, Araip.4L98G, Araip.SZ4VC, Araip.MF1JT, Araip.9J75V, Araip.JY0EG, Araip.5Z0QI, Araip.176AR, Araip.WT3SV, Araip.A6YRG, Araip.X6T08, Araip.T5DLA, Araip.0S353, Araip.1K5KM,
Araip.5U5QN, Araip.562HR, Araip.JK5ZE, Araip.VM63W, Araip.Y3WHU, Araip.J4H4B, Araip.25L65, Araip.G7Z10, Araip.9W0QH, Araip.PL33P, Araip.DR280, Araip.AW8P7, Araip.D6WDG, Araip.2RY51, Araip.JZ1G7, Araip.8W43D, Araip.V71XK, Araip.YC4WI, Araip.4Y3B5, Araip.4G9JR, Araip.SD7LP, Araip.81IM1, Araip.16NHL, Araip.273K6, Araip.20H35,
Araip.NT1DR, Araip.DJ0JD, Araip.W1S90, Araip.NE3RP, Araip.6S3JM, Araip.NMI7G, Araip.FXZ38, Araip.GGM4B, Araip.M9P8N, Araip.QP7G7, Araip.A11BW, Araip.S32DX, Araip.W87M0, Araip.L5UFI, Araip.DFK5Q, Araip.1J1BL, Araip.XT5HV, Araip.U15G0, Araip.FQ3GB, Araip.LT49G, Araip.SJW9P, Araip.Q0F05, Araip.V5XRP, Araip.Q4283, Araip.7C4DD,
Araip.KV8CW, Araip.1J5DG, Araip.KZ2LG, Araip.CI0NE, Araip.Z3BCI, Araip.ZD2ZK, Araip.M35IY, Araip.93U5S, Araip.TF5MZ, Araip.3H5FF, Araip.031VP, Araip.G5FLL, Araip.VVG0I, Araip.9E9BV, Araip.GU8V6, Araip.EH7D6, Araip.YX1UI, Araip.87M6M, Araip.T1IDG, Araip.6IX1X, Araip.Z4AQV, Araip.QA9FS, Araip.VX70C, Araip.G9LAW, Araip.3SJ67,
Araip.XP3B6, Araip.UHR96, Araip.RU0LH, Araip.Z254D, Araip.M268M, Araip.20V0X, Araip.RT6FK, Araip.35A9N, Araip.LVP0T, Araip.X7EMA, Araip.7X2IA, Araip.AIK30, Araip.BB8VK, Araip.5CL0B, Araip.VC8PH, Araip.KEM3Z, Araip.YUE3B, Araip.TI3N9, Araip.BDR3P, Araip.R3FCH, Araip.K8MF5, Araip.3Y8SC, Araip.T0JCJ, Araip.QE1NF, Araip.CHM06,
Araip.VZA01, Araip.J51D9, Araip.3GY2J, Araip.E56RB, Araip.2Y8GA, Araip.PT4G7, Araip.V9S7Z, Araip.D1FA8, Araip.CH5RM, Araip.W6TR0, Araip.9K19H, Araip.ID2FX, Araip.L60S0, Araip.VHE1B, Araip.036NH, Araip.4D2JT, Araip.GK5JR, Araip.V7QPL, Araip.3WT58, Araip.J8W35, Araip.RRZ2A, Araip.L9FR3, Araip.QHS45, Araip.4D5UK, Araip.M8ZTC,
Araip.WJ6EV, Araip.UJZ0T, Araip.445G9, Araip.QKW81, Araip.9W17I, Araip.CQM8B, Araip.2T05W, Araip.AK97D, Araip.X784U, Araip.ZP0K9, Araip.Y3W90, Araip.IPX0R, Araip.N4WPE, Araip.XS0LX, Araip.M5RH4, Araip.Z2EE7, Araip.F6883, Araip.FJ8IU, Araip.W6LCH, Araip.LSW71, Araip.L2VNX, Araip.L7NBZ, Araip.MW082, Araip.T7TLE, Araip.E61BC,
Araip.JT3XK, Araip.42MZK, Araip.S5XMZ, Araip.KZ6CR, Araip.5VR5G, Araip.V7Z56, Araip.R07X0, Araip.2N7Q7, Araip.65N6T, Araip.8N6HZ, Araip.NT3M3, Araip.957AT, Araip.3XD6G, Araip.TT3Z4, Araip.RJ0HR, Araip.09REL, Araip.4HK9X, Araip.E3AH4, Araip.GQI1J, Araip.Q2VGY, Araip.I2XM1, Araip.5Z2JS, Araip.WH9WQ, Araip.ZBY9B, Araip.H7TV7,
Araip.Y1DIL, Araip.0Y7SZ, Araip.2JL1R, Araip.E6Q2M, Araip.4TI1J, Araip.75MM4, Araip.V01DZ, Araip.31EFM, Araip.6125S, Araip.5R2NN, Araip.TY1F4, Araip.3N91M, Araip.WVA6C, Araip.R08HU, Araip.220UP, Araip.3MD4E, Araip.7M0AS, Araip.RD103, Araip.460SP, Araip.72ZCG, Araip.5582Q, Araip.X68XN, Araip.40I1A, Araip.13VTA, Araip.MX0E0,
Araip.NHV7V, Araip.6N3HH, Araip.RAH0W, Araip.J2M7P, Araip.74ZFI, Araip.4865L, Araip.U1CFF, Araip.02P6R, Araip.0F5DZ, Araip.7KS0U, Araip.4FF03, Araip.1FG0Z, Araip.5CH0R, Araip.IV4BT, Araip.N8HQ9, Araip.7NH1K, Araip.374K5, Araip.HHE4W, Araip.627JR, Araip.S5E2W, Araip.5F4S6, Araip.UZ67R, Araip.WMI4J, Araip.I1HI9, Araip.7YJ6V,
Araip.KXF4U, Araip.N1XQS, Araip.03QGA, Araip.AFG7C, Araip.H13DK, Araip.N1PSJ, Araip.R4QB2, Araip.GXU5N, Araip.LTD8F, Araip.RBN7C, Araip.D6XCT, Araip.ZHB13, Araip.38UGY, Araip.Z28N2, Araip.C4SGG, Araip.DH4JX, Araip.95Z6M, Araip.T68Y6, Araip.R9F91, Araip.9NG64, Araip.DU0K6, Araip.QDF9I, Araip.6U39M, Araip.E4DEU, Araip.E0G5T,
Araip.CM0IR, Araip.7N3UE, Araip.SJI2G, Araip.E7FTD, Araip.3A0WE, Araip.UHB49, Araip.DX8QW, Araip.64B38, Araip.K9NVC, Araip.25YZE, Araip.RC2Y0, Araip.87TAW, Araip.JQX8H, Araip.T0YFD, Araip.QG2H7, Araip.L3V3F, Araip.I2GG6, Araip.V6JQR, Araip.E4M2M, Araip.Z3TT6, Araip.15EF2, Araip.3X3E2, Araip.ZJ9U8, Araip.FWI8K, Araip.P91WC,
Araip.S3MIZ, Araip.92Q2X, Araip.79YR1, Araip.86VYR, Araip.SIL9B, Araip.CAS5B, Araip.VU7DU, Araip.8VU19, Araip.50XQG, Araip.RX21A, Araip.M1KE3, Araip.3V94N, Araip.9J3NW, Araip.3LR0U, Araip.W6G50, Araip.L5Q1X, Araip.KBU2Q, Araip.ZRG8S, Araip.054KN, Araip.277V7, Araip.CA3VA, Araip.I0GRJ, Araip.R56T8, Araip.VH9FH, Araip.ANZ3J,
Araip.MY1RF, Araip.P2PYR, Araip.IY0UZ, Araip.87PIS, Araip.8276P, Araip.ZCG80, Araip.J6NDG, Araip.V57W5, Araip.4X5QN, Araip.15SC2, Araip.CVD1W, Araip.4HV2H, Araip.GN24H, Araip.BVW1D, Araip.2SG7T, Araip.06FM5, Araip.SCT4C, Araip.Y77SB, Araip.M9H9S, Araip.2VK2R, Araip.KKX96, Araip.NMP7D, Araip.KUG1C, Araip.2CH00, Araip.ZCE2V,
Araip.C24M3, Araip.YW7EV, Araip.1BW4F, Araip.14VGD, Araip.1S8DQ, Araip.DX4S4, Araip.Q6ZT8, Araip.L8Z1N, Araip.UUS4S, Araip.MW77J, Araip.7LR5J, Araip.V16WN, Araip.W1E5U, Araip.2ZH2U, Araip.89BNN, Araip.XZ2LF, Araip.B8XSH, Araip.9C0A1, Araip.DAU70, Araip.563L5, Araip.V8UX9, Araip.R53QT, Araip.1B6MY, Araip.QR2AA, Araip.C0BBN,
Araip.G3KFN, Araip.Y465W, Araip.FN18G, Araip.H2GQW, Araip.JG02H, Araip.3A1VT, Araip.N9DVY, Araip.XX37D, Araip.WL1T5, Araip.U92GW, Araip.2A9YP, Araip.37TY6, Araip.AKW6F, Araip.R3Y0S, Araip.X8HEI, Araip.IN83G, Araip.HTL3Q, Araip.09SBJ, Araip.BRU1J, Araip.ZJ6WL, Araip.74MNE, Araip.SG39L, Araip.V6XXN, Araip.YAP87, Araip.SKV7U,
Araip.N7X0P, Araip.GZ4IV, Araip.GE4AA, Araip.PG7W4, Araip.HS258, Araip.2IF8M, Araip.19472, Araip.Y68AR, Araip.R3KEZ, Araip.DY9AL, Araip.K9WPJ, Araip.92XC8, Araip.BN5L7, Araip.R8FCB, Araip.40QD7, Araip.SB6R7, Araip.GLN0X, Araip.W6LGW, Araip.F7U2R, Araip.S52ED, Araip.H3NFI, Araip.LJD4E, Araip.WW4BP, Araip.R7AGS, Araip.V9SF9,
Araip.B91MN, Araip.T1F9U, Araip.70GXY, Araip.RKZ0E, Araip.D6E0T, Araip.GTR8C, Araip.X8KYK, Araip.UP2U4, Araip.5MC2N, Araip.TCC40, Araip.0FY9Y, Araip.EP8U9, Araip.49GZ0, Araip.Z5AZ3, Araip.CJ248, Araip.350CP, Araip.3PF7N, Araip.UA0W9, Araip.2U77P, Araip.0XQ95, Araip.MJR24, Araip.LA5WR, Araip.UGM1G, Araip.87AEW, Araip.3PM5L,
Araip.B817E, Araip.ETI9M, Araip.F4CVW, Araip.GS6Q5, Araip.PJS9A, Araip.P3BCU, Araip.Q2Z6R, Araip.R7G2T, Araip.F3RJ4, Araip.LXV0U, Araip.1H42L, Araip.FM4II, Araip.IW1QB, Araip.HB9KC, Araip.20AJ7, Araip.H1Y7A, Araip.BD09A, Araip.MR8T6, Araip.VFR1K, Araip.XB73L, Araip.1H6XU, Araip.MYU90, Araip.HKZ7Q, Araip.V0C5X, Araip.QFI6N,
Araip.J6204, Araip.9TT9H, Araip.5M86B, Araip.22BPB, Araip.K4WDU, Araip.H8VZN, Araip.1TK9C, Araip.E7852, Araip.25AA9, Araip.AT3RC, Araip.L5XGY, Araip.Q1UQI, Araip.RF9F6, Araip.AJC62, Araip.VF78K, Araip.U5T65, Araip.MPV6J, Araip.J29L0, Araip.VC2H5, Araip.FFR9F, Araip.GC9VN, Araip.NCJ35, Araip.C1R8D, Araip.T0G3V, Araip.BRX9E,
Araip.14D4T, Araip.LDU0G, Araip.MC3BU, Araip.H7WTN, Araip.PHT1P, Araip.6K2AJ, Araip.X17MB, Araip.0B12L, Araip.0Y9HM, Araip.Q0EZP, Araip.4S8A7, Araip.V4I5J, Araip.TVP4Z, Araip.Z14QS, Araip.570CR, Araip.D52UU, Araip.K4VGI, Araip.Q5RAQ, Araip.WHJ14, Araip.1S3KU, Araip.X6YYU, Araip.6Q5LU, Araip.1S76R, Araip.8B9AF, Araip.XD1L7,
Araip.N00U0, Araip.5T62V, Araip.GWA4Z, Araip.2Q2JE, Araip.I3IMM, Araip.A2Q2S, Araip.1I15S, Araip.C3VGU, Araip.AJ31E, Araip.87D88, Araip.1A0FT, Araip.E3WPP, Araip.KY8G4, Araip.L05NW, Araip.GD2Y5, Araip.02A5M, Araip.03GMA, Araip.V9H2E, Araip.20FRS, Araip.6T6X9, Araip.EM2AJ, Araip.PDH4D, Araip.2U2B9, Araip.XW35H, Araip.FG626,
Araip.YQL6A, Araip.LJY10, Araip.14358, Araip.V9CLU, Araip.G2VTY, Araip.2T7D0, Araip.D22VY, Araip.KWY9B, Araip.531WS, Araip.MMJ7G, Araip.6L19K, Araip.RKK5U, Araip.U1DYB, Araip.T81Z0, Araip.A4W8E, Araip.K32I2, Araip.Z9MSN, Araip.IEX1G, Araip.FM1J9, Araip.RY8W5, Araip.72A63, Araip.B0EXC, Araip.95AUD, Araip.WH0LB, Araip.IJY7J,
Araip.1N91A, Araip.EFY6X, Araip.J68DX, Araip.E2J0P, Araip.Q4HT6, Araip.KX4V3, Araip.8K3XV, Araip.TQ3EY, Araip.WDS8P, Araip.LWU02, Araip.M5QIA, Araip.NP68U, Araip.PH2FC, Araip.F6Z3E, Araip.W0YWF, Araip.X5VY1, Araip.IL4K8, Araip.EA27H, Araip.XVQ2M, Araip.VM0AW, Araip.IVY7H, Araip.7Z3BK, Araip.G25KD, Araip.ZJ8ZP, Araip.MG0IA,
Araip.KLR8M, Araip.5MK79, Araip.ZH1IZ, Araip.BR64V, Araip.AF18Q, Araip.5U6A7, Araip.E5810, Araip.RZ9J2, Araip.Q3CU1, Araip.YJ52Q, Araip.0015C, Araip.SF21Z, Araip.B188M, Araip.F54I9, Araip.L0RP5, Araip.GH8JB, Araip.4WP6Q, Araip.D15G9, Araip.A9NYP, Araip.EKA65, Araip.C2XFC, Araip.EC5R1, Araip.16X6W, Araip.VU8GK, Araip.J6N55,
Araip.LUU1Z, Araip.YL288, Araip.6LN6S, Araip.80H4B, Araip.GNH58, Araip.96KYW, Araip.9Q37P, Araip.01ZK6, Araip.W3SNY, Araip.GX3JF, Araip.9P5VU, Araip.7C9L6, Araip.PV4IE, Araip.U4R4L, Araip.G7UPV, Araip.RW3PC, Araip.YT7B4, Araip.32X4C, Araip.2QY5D, Araip.79R74, Araip.KW9IW, Araip.02L76, Araip.B44NX, Araip.GVS2Q, Araip.F2177,
Araip.U5SDE, Araip.9977U, Araip.X4BWJ, Araip.9PA7U, Araip.N7K0Q, Araip.WZG9Z, Araip.12A3Y, Araip.9WL53, Araip.3U8S3, Araip.K6RXL, Araip.LUZ5E, Araip.9J5CP, Araip.XB9J9, Araip.V7HEJ, Araip.K7YE2, Araip.2L8Z0, Araip.L9PVH, Araip.Q2M7H, Araip.JI6RK, Araip.AZ3ZL, Araip.M1RD0, Araip.L8U0E, Araip.RM0UB, Araip.5JZ3X, Araip.SWA4I,
Araip.XE2LQ, Araip.BY68W, Araip.BUI6H, Araip.K23QX, Araip.2X2MM, Araip.9J5CM, Araip.R8LNG, Araip.8RS63, Araip.R3DCX, Araip.HTF4R, Araip.IZN1K, Araip.1LA75, Araip.MVL6W, Araip.5GM3X, Araip.X39YD, Araip.N4YV6, Araip.UX0IY, Araip.JTV7J, Araip.5V7IE, Araip.CCT6I, Araip.9CB1N, Araip.KLD9K, Araip.1M1VI, Araip.E9N2X, Araip.MU9UP,
Araip.R0VZ6, Araip.HB95A, Araip.ZZX5Z, Araip.GW6DK, Araip.J95X4, Araip.90VVS, Araip.564FB, Araip.D75IG, Araip.CRU6Z, Araip.N8HHR, Araip.M4ML9, Araip.YLS1F, Araip.VR8AV, Araip.7D3HD, Araip.I269H, Araip.IG730, Araip.UQ65M, Araip.CIG87, Araip.4S9Z3, Araip.1J28K, Araip.LW4LX, Araip.VW2EE, Araip.ID7UL, Araip.Z8TBD, Araip.Z3KP3,
Araip.LDX41, Araip.B4S6A, Araip.PK0AD, Araip.8K74T, Araip.FD663, Araip.ANY9A, Araip.I6LH9, Araip.X39TK, Araip.8DE0C, Araip.QN360, Araip.99UDU, Araip.1BU68, Araip.U037H, Araip.XSZ5M, Araip.CC7W1, Araip.B6BB5, Araip.GMJ7H, Araip.Y00HL, Araip.WWE43, Araip.Q3KHN, Araip.53XXU, Araip.LSP61, Araip.MN7YY, Araip.X5PT8, Araip.Z9NMP,
Araip.9CF17, Araip.E57AI, Araip.AB6K1, Araip.U59TR, Araip.FP7ST, Araip.TQ31F, Araip.C8XD3, Araip.R2KUU, Araip.VZ67A, Araip.342YB, Araip.CL35K, Araip.R2ZRV, Araip.BA16H, Araip.52ZAW, Araip.S0CWL, Araip.X2SJJ, Araip.Z9JCR, Araip.J7J4T, Araip.5LV9G, Araip.R1ZXJ, Araip.6NM4G, Araip.ERZ2G, Araip.JL2EX, Araip.KTR75, Araip.155L3,
Araip.18KVG, Araip.XWA9Y, Araip.QV4WV, Araip.4YS5X, Araip.66UUH, Araip.GZ59D, Araip.HW40V, Araip.VBE6T, Araip.0A1VG, Araip.G4JPI, Araip.68FET, Araip.H8W0G, Araip.7F0T7, Araip.7NX4L, Araip.G6RTW, Araip.3D6TK, Araip.NDR0B, Araip.YU8KT, Araip.U87EX, Araip.N6PZK, Araip.56FLV, Araip.S6P3R, Araip.6V0DN, Araip.YJ489, Araip.LZ0B0,
Araip.TU4HL, Araip.RRZ3Z, Araip.BN5SV, Araip.L4RDY, Araip.G4JRD, Araip.03SU2, Araip.HTM7I, Araip.FTB04, Araip.3V6WV, Araip.U5DN5, Araip.DB623, Araip.J8RG7, Araip.JI98T, Araip.RA8N4, Araip.GI4T0, Araip.EAW6S, Araip.AK1CK, Araip.43656, Araip.6BC4J, Araip.DIQ9Z, Araip.0DH7Y, Araip.9G7FJ, Araip.9F2SW, Araip.H1AF4, Araip.8LP0T,
Araip.LT700, Araip.FTA03, Araip.Z86D2, Araip.CSZ5I, Araip.F83NR, Araip.YJ9H2, Araip.RDB18, Araip.PFR0R, Araip.Z00VV, Araip.A2ZFY, Araip.9T1M7, Araip.YI047, Araip.1G6KZ, Araip.A8Y20, Araip.UHP7I, Araip.SY1ZQ, Araip.DY6D7, Araip.RU3W0, Araip.UFN92, Araip.C5IZ7, Araip.RD7M9, Araip.CK739, Araip.M3BYW, Araip.Z1CCL, Araip.GBD9V,
Araip.K3EFY, Araip.1Z8DE, Araip.Q46U3, Araip.VRX0G, Araip.GE0U1, Araip.MA9F1, Araip.QC09Z, Araip.C1EVE, Araip.4HU2G, Araip.3WF3M, Araip.Q0IX6, Araip.V5UYW, Araip.8YV7L, Araip.Y22EX, Araip.2L714, Araip.SMI4I, Araip.DE4JR, Araip.9050W, Araip.I8FLU, Araip.YS8A5, Araip.V4EB8, Araip.3NB9J, Araip.YA1SW, Araip.BXW9V, Araip.AJ7AK,
Araip.83PVU, Araip.321WW, Araip.4Q8UK, Araip.RE1MJ, Araip.B8DGY, Araip.U0DE7, Araip.82RL7, Araip.62RBM, Araip.YF5ZP, Araip.T99DR, Araip.5J7TE, Araip.Z7H22, Araip.5R4LP, Araip.C70HN, Araip.T7PNS, Araip.IV2UH, Araip.2X0BY, Araip.L9LM7, Araip.6B2F0, Araip.78WI3, Araip.AZN90, Araip.NK3C5, Araip.0G813, Araip.0DS8L, Araip.W3RGE,
Araip.VZF8R, Araip.PD6GN, Araip.YCH8N, Araip.HK5WJ, Araip.FN9HR, Araip.7PQ7V, Araip.DC2C3, Araip.2FB74, Araip.0W88B, Araip.E1NZL, Araip.BTU8P, Araip.TZ8SJ, Araip.R5HW4, Araip.929YK, Araip.CCM9G, Araip.JE716, Araip.45P9V, Araip.60Y07, Araip.WK3TC, Araip.43DCR, Araip.JTD88, Araip.BR73Z, Araip.8V620, Araip.453HK, Araip.GQ2VC,
Araip.9I0MP, Araip.K09HN, Araip.57HXG, Araip.RC4R7, Araip.J6I49, Araip.HD6HE, Araip.M7DV0, Araip.PL5HS, Araip.E377S, Araip.L38X1, Araip.U4K6F, Araip.F2DLN, Araip.9PT7E, Araip.5Z5S4, Araip.A17F6, Araip.I7LKY, Araip.SV4TB, Araip.3LG66, Araip.VL6YY, Araip.Y05VN, Araip.6YN2V, Araip.A59W0, Araip.00FG1, Araip.Q90M2, Araip.BP58N,
Araip.6G3IU, Araip.RR7BI, Araip.HNP5N, Araip.136VL, Araip.TJ3I8, Araip.UHT33, Araip.U0CH7, Araip.VYY21, Araip.I0EMG, Araip.2BE6W, Araip.7J8JT, Araip.2RW57, Araip.Y6EQR, Araip.JM8Z9, Araip.LI4LD, Araip.U1LTS, Araip.1626V, Araip.Q39R1, Araip.Q1U90, Araip.3V93V, Araip.01AT6, Araip.D3YID, Araip.RXS5A, Araip.A157A, Araip.NR5VL,
Araip.F86TT, Araip.H8DD9, Araip.G2BMD, Araip.J6DER, Araip.689G8, Araip.RZ756, Araip.IVE29, Araip.I90M3, Araip.W0JLG, Araip.ZN7TD, Araip.BUF0S, Araip.UD0M6, Araip.V94JS, Araip.GE7ZX, Araip.72FNU, Araip.0YG9Z, Araip.RC9RM, Araip.92EUJ, Araip.HM6LF, Araip.B5M84, Araip.JU47Y, Araip.8500B, Araip.GYF30, Araip.QI6S4, Araip.W644X,
Araip.Q2RT5, Araip.17FIZ, Araip.D637U, Araip.H6JQY, Araip.IFR9U, Araip.AM4LP, Araip.Q1U6D, Araip.BS3IT, Araip.L799T, Araip.M666C, Araip.LTL9X, Araip.GH0UH, Araip.NW94S, Araip.SYK9V, Araip.GXC7L, Araip.7408P, Araip.2EA83, Araip.I83WR, Araip.C1MSB, Araip.45TAK, Araip.Y8GBE, Araip.LQ35J, Araip.09VK0, Araip.PPD7W, Araip.W9XEM,
Araip.L7QCH, Araip.8I293, Araip.WE7FK, Araip.0W3FE, Araip.793GC, Araip.P97RG, Araip.PE2QK, Araip.A0QGV, Araip.70EJ3, Araip.VTK6Q, Araip.R0RLC, Araip.9C8LR, Araip.3E8GX, Araip.A1YHK, Araip.BV0ZS, Araip.C552R, Araip.I7ALT, Araip.01NMU, Araip.K3U2N, Araip.E0DX5, Araip.AMP65, Araip.B0LR2, Araip.AB5Q5, Araip.EK9Q1, Araip.SN095,
Araip.Q98DA, Araip.CNA6L, Araip.AV670, Araip.SU78D, Araip.AP70G, Araip.2TN3Y, Araip.E2SK1, Araip.J2E7N, Araip.JYD7I, Araip.PAD1A, Araip.9H4CC, Araip.NH7FL, Araip.HA8IW, Araip.YW7EE, Araip.HF1C0, Araip.JG1MS, Araip.6517R, Araip.P34DN, Araip.WFV5Q, Araip.7AB98, Araip.Y7IQI, Araip.FH7E9, Araip.72682, Araip.G9Q1I, Araip.63231,
Araip.B5ME0, Araip.BU2BX, Araip.X1JSV, Araip.55BR3, Araip.7L68V, Araip.1SE0H, Araip.3VK8Q, Araip.WEP1Y, Araip.X6QYG, Araip.REH1B, Araip.BB0SK, Araip.KA626, Araip.64EI8, Araip.SVX3P, Araip.P0JGK, Araip.9GV3W, Araip.SPR0P, Araip.X7P8B, Araip.NF2Z8, Araip.BUW0U, Araip.F6UPB, Araip.J8YSH, Araip.V4QTU, Araip.55EZJ, Araip.4883C,
Araip.JF5B7, Araip.R6UDU, Araip.WIE4H, Araip.V9RIN, Araip.10BCN, Araip.EF01V, Araip.26WUC, Araip.VAX9L, Araip.U4FAI, Araip.00N69, Araip.JG79U, Araip.V7S5F, Araip.V6UVY, Araip.G56Y8, Araip.48Z21, Araip.I1K2T, Araip.07HG5, Araip.2U0HU, Araip.N987A, Araip.APB7B, Araip.GS771, Araip.L9ZIB, Araip.R99K0, Araip.DC4BQ, Araip.L4AL0,
Araip.IP703, Araip.PTL4T, Araip.2W24M, Araip.X5NU2, Araip.DLV9F, Araip.HVG2P, Araip.CK6FF, Araip.81P3X, Araip.GA7W6, Araip.1JZ0D, Araip.Z2XC8, Araip.D8S2H, Araip.SCN43, Araip.5160B, Araip.3KN0A, Araip.AZ5LA, Araip.JY779, Araip.QRQ13, Araip.C4HPW, Araip.VW462, Araip.G03BG, Araip.CSY6L, Araip.0D136, Araip.Q4K8M, Araip.6YN77,
Araip.58NZP, Araip.JM070, Araip.5JD7H, Araip.NCB88, Araip.65H6H, Araip.ZP4IM, Araip.369LH, Araip.Q5JGE, Araip.Q4G60, Araip.Y028S, Araip.FA6MH, Araip.R1LLI, Araip.N59F9, Araip.5R1LV, Araip.E2AI3, Araip.358EC, Araip.F9VNM, Araip.BK22F, Araip.17PBN, Araip.Y1XVN, Araip.6PW72, Araip.RFU5U, Araip.SLR5Q, Araip.CFP2Q, Araip.D1IDL,
Araip.76C4P, Araip.9K8N0, Araip.XEB47, Araip.M1NA8, Araip.ZGD6T, Araip.CC90S, Araip.7C4AI, Araip.VNH9W, Araip.WP8Q7, Araip.K8LVP, Araip.PUF1R, Araip.KJ9EX, Araip.X169F, Araip.RC1A3, Araip.TYL9N, Araip.3VQ60, Araip.4L5AH, Araip.L2QHH, Araip.8L1R3, Araip.H1Q4T, Araip.1U8TI, Araip.VEC9V, Araip.C22VI, Araip.IQ260, Araip.2X9U0,
Araip.Y3AYB, Araip.LX3Q0, Araip.QE4BD, Araip.TU273, Araip.8VK7X, Araip.Q3U94, Araip.43FKD, Araip.I99X3, Araip.FT6S7, Araip.VM82X, Araip.GN34D, Araip.S3GXY, Araip.JH13K, Araip.18PWY, Araip.BE5FQ, Araip.UD2RB, Araip.2F8IE, Araip.57U0F, Araip.K9ULC, Araip.BN67M, Araip.95XKM, Araip.I4FRD, Araip.B0UDC, Araip.27XCZ, Araip.E1TXD,
Araip.0ZF73, Araip.5IS5A, Araip.T5XTF, Araip.H55PK, Araip.PA4LD, Araip.P20M1, Araip.EK85J, Araip.CCQ3W, Araip.61061, Araip.741WX, Araip.1S0L4, Araip.UH3IE, Araip.W4QF8, Araip.5Q91Q, Araip.V26H1, Araip.KL3B6, Araip.4U0PF, Araip.KW80B, Araip.AJ1UJ, Araip.BWW8A, Araip.PE68T, Araip.H9R81, Araip.VQ3Z6, Araip.TS2XT, Araip.6ZF0E,
Araip.Q03WN, Araip.CK179, Araip.9D1B8, Araip.VR3EA, Araip.CP9VM, Araip.LWS1N, Araip.WJL14, Araip.I5GXH, Araip.3K0PR, Araip.XV8MW, Araip.Q5FBC, Araip.0HS5R, Araip.VG5MX, Araip.XR6PW, Araip.E2793, Araip.KVI16, Araip.P9J58, Araip.2I7TW, Araip.C1QXT, Araip.XN9VC, Araip.6Q19Q, Araip.BSL13, Araip.D2S2M, Araip.059D8, Araip.568TN,
Araip.8ZW4E, Araip.7JC2C, Araip.46DGX, Araip.1JL4U, Araip.NP2I4, Araip.6W0QH, Araip.MC99C, Araip.8U7AE, Araip.E7SM4, Araip.37R8E, Araip.YN7KH, Araip.L79BX, Araip.86MBH, Araip.17ZYU, Araip.JQ4PF, Araip.6XT6U, Araip.HE4VX, Araip.FB87S, Araip.0A9UE, Araip.N6A90, Araip.Q896X, Araip.EMM2R, Araip.0DZ5U, Araip.K4U0Q, Araip.ID15H,
Araip.H1VBH, Araip.45IG7, Araip.8WT36, Araip.J7VJJ, Araip.5N34Q, Araip.VW0LP, Araip.L9VPS, Araip.L04XP, Araip.8IC69, Araip.C3PGN, Araip.U9787, Araip.J1Q2N, Araip.0E1CP, Araip.J92VB, Araip.LCP2B, Araip.IZW7J, Araip.HI9M2, Araip.W2PG4, Araip.Z9LLX, Araip.49X50, Araip.GL8YQ, Araip.86CPI, Araip.JJH2N, Araip.EFH12, Araip.28IPI,
Araip.1Z0SD, Araip.RHQ97, Araip.S0W39, Araip.TQJ83, Araip.2QZ2I, Araip.PKB5H, Araip.A58GB, Araip.92LQ2, Araip.TWX20, Araip.A7M57, Araip.5D5W5, Araip.V9JZ2, Araip.V9IEZ, Araip.WD3V8, Araip.BI95U, Araip.XT3NR, Araip.TN1HS, Araip.3Q3IL, Araip.NW0WD, Araip.TNA5J, Araip.L6EQC, Araip.99I63, Araip.N2HP9, Araip.FUS45, Araip.K5DNU,
Araip.RZ9GH, Araip.V1X37, Araip.80FN1, Araip.44G06, Araip.3M8VR, Araip.YAF9X, Araip.J262V, Araip.R6E21, Araip.LJX8Z, Araip.7VZ5Q, Araip.6U899, Araip.C2J94, Araip.QCK4Z, Araip.L20X2, Araip.16HZH, Araip.NU4GY, Araip.7YZ85, Araip.L48D0, Araip.YH2MG, Araip.W3HRA, Araip.5FY4Z, Araip.W48YH, Araip.20PML, Araip.17DMG, Araip.S73ZI,
Araip.6DV57, Araip.49QGA, Araip.86CIW, Araip.04UXT, Araip.T00IQ, Araip.TR8WR, Araip.SI2D9, Araip.RT2SG, Araip.R254H, Araip.9D7FV, Araip.8AW0A, Araip.ADD0N, Araip.U5SQ7, Araip.P9IG4, Araip.882KX, Araip.X9Q77, Araip.9HL1N, Araip.U4FB4, Araip.NCW1M, Araip.FZ2I8, Araip.W4S5H, Araip.GJ5QE, Araip.G4X5Q, Araip.KHB2Z, Araip.Y41GL,
Araip.LZX9U, Araip.B7VJF, Araip.A9A5L, Araip.JRZ09, Araip.48TRQ, Araip.QA0Z0, Araip.37S9E, Araip.7E55M, Araip.BWS2K, Araip.4X7SR, Araip.9H8RU, Araip.5WL30, Araip.JY10U, Araip.KY3KX, Araip.0Z4JV, Araip.6L5G9, Araip.D401Y, Araip.JRN7V, Araip.F5Z04, Araip.M9A6G, Araip.MJ8I2, Araip.F2VI6, Araip.HLS48, Araip.KD8Z6, Araip.MJ3JY,
Araip.I45UH, Araip.IA7FD, Araip.ZPK2M, Araip.S61BF, Araip.N2LA6, Araip.I6BI3, Araip.I9FW9, Araip.SH9B1, Araip.D4W3C, Araip.X5UU2, Araip.G60FY, Araip.8T8K6, Araip.HIR6V, Araip.WYW75, Araip.INL0E, Araip.2T4WR, Araip.L2L5B, Araip.Y7BAF, Araip.18J4Y, Araip.JTL29, Araip.6218J, Araip.NC47B, Araip.ZF8PM, Araip.400UD, Araip.BG0H4,
Araip.3X8WE, Araip.W0XTB, Araip.B2B2W, Araip.V2QG1, Araip.NH8TE, Araip.K029X, Araip.EG0WJ, Araip.B8M0L, Araip.UV5AF, Araip.IPI3A, Araip.PE5QA, Araip.RV92P, Araip.73735, Araip.YQN5Y, Araip.43FZ8, Araip.E8MV3, Araip.CRK1V, Araip.3R87M, Araip.2B2WU, Araip.DJZ2F, Araip.T7036, Araip.K64TY, Araip.908FR, Araip.91NQN, Araip.NV9VZ,
Araip.9S6CK, Araip.X1JEV, Araip.GC2RS, Araip.HNB3K, Araip.TVY9U, Araip.DA59X, Araip.C88ZW, Araip.JBD0U, Araip.NM392, Araip.X3RA2, Araip.G3D1I, Araip.H8PD8, Araip.X4GNJ, Araip.LZ928, Araip.UG42L, Araip.HCX2V, Araip.HTB58, Araip.TSN1E, Araip.A5UH7, Araip.G8H2L, Araip.6LB90, Araip.53JJX
